One subsystem of AGORA2 Shigella dysenteriae Sd197, a genome-scale metabolic model of Shigella dysenteriae Sd197, version 2.01: 4 reactions and 3 genes.

1. Dimethylallyltranstransferase, EC 2.5.1.1
   Dimethylallyl diphosphate + Isopentenyl diphosphate => Geranyl diphosphate + Diphosphate  (cytosol)
   Genes: unknown gene and g.231.peg.2783 and g.231.peg.3639 and g.231.peg.2783

2. Geranyltranstransferase, EC 2.5.1.10
   Geranyl diphosphate + Isopentenyl diphosphate => Farnesyl diphosphate + Diphosphate  (cytosol)
   Genes: (g.231.peg.3639 and g.231.peg.2783 and g.231.peg.2783 and unknown gene) or g.231.peg.2783

3. Farnesyltranstransferase, EC 2.5.1.29
   Farnesyl diphosphate + Isopentenyl diphosphate => 2-trans,6-trans,10-trans-geranylgeranyl diphosphate(3-) + Diphosphate  (cytosol)
   Genes: g.231.peg.3639

4. Farnesyltranstransferase (Trans, Trans, Cis-Geranylgeranyl Diphosphate-Generating), EC 2.5.1.-
   Farnesyl diphosphate + Isopentenyl diphosphate => Diphosphate + trans,trans,cis-Geranylgeranyl diphosphate  (cytosol)
   Genes: g.231.peg.1838

Subsystem: Cholesterol metabolism